EMBL GEMs Rheinheimera baltica DSM 14885: Galactose metabolism
Organism: Rheinheimera baltica DSM 14885
3 reactions.
The model file names no subsystems; reactions are grouped by the subsystem or pathway that their identifiers have in BiGG, VMH, KEGG or MetaCyc, so a group may be only a fragment of its pathway.

- Alpha-D-Galactose 1-phosphate + H+ + UTP <-> Diphosphate + UDPgalactose in the cytosol. Galactose 1 phosphate uridylyltransferase (EC 2.7.7.64), no gene assigned.
- H2O + Tryptophanyl-beta-D-glucuronide -> D-Glucuronate + H+ + L-Tryptophan in the cytosol. Beta-glucuronidase (tryptophanyl), no gene assigned.
- L-Tryptophan + UDP-D-glucuronate <-> UDP + Tryptophanyl-beta-D-glucuronide in the cytosol. Glucuronosyltransferase (tryptophanyl), no gene assigned.